L-methionine biosynthesis via salvage pathway in Streptomyces populi

Class: Amino-acid biosynthesis. Proteins placed by automatic annotation (unreviewed entries).

Sub-pathway: L-methionine from S-methyl-5-thio-alpha-D-ribose 1-phosphate
Step 1 of 6: S-methyl-5-thioribose-1-phosphate isomerase (EC 5.3.1.23). Genes: mtnA (CW362_12495, A0A2I0SS55)
  5-(methylsulfanyl)-alpha-D-ribose 1-phosphate = 5-(methylsulfanyl)-D-ribulose 1-phosphate [RHEA:19989]
